L-glutamate degradation IV

Organism: Salvia miltiorrhiza Bunge
Source: RedsageCyc enzyme list, placed on PMN pathways by enzyme name (computationally predicted pathway/genome database)

Identifier: PWY-4321
Synonyms: GABA shunt; 4-aminobutyrate shunt; γ-aminobutyrate shunt
Pathway class: L-glutamate Degradation
Evidence in the reference record: computational

Summary (from the reference record of this pathway):
4-aminobutanoate (GABA) is the major inhibitory neurotransmitter in the mammalian brain. Recent findings suggest that GABA has a role as a signal molecule in plants as well [PMID 15003233]. In both animals and plants GABA is produced by the cytosolic enzyme glutamate decarboxylase. GABA is degraded to succinate by the enzymes γ-aminobutyrate transaminase and NAD-dependent succinate semialdehyde dehydrogenase. The transamination of (GABA) with 2-oxoglutarate to form succinate semialdehyde was first discovered in mammalian brain [PMID 13044808]. The action of these three enzymes combined defines a short pathway known as the GABA shunt, since it channels glutamate into the the TCA cycle I (prokaryotic) bypassing two steps of that cycle. This eukaryotic pathway starts at the cytosol, where GABA is formed from glutamate. GABA then enters the mytochondrion, where the other two enzymes operate [PMID 15003233]. An alternative route of converting succinic semialdehyde is via the cytosolic enzyme γ-hydroxybutyrate dehydrogenase. The role of the alternative product 4-hydroxybutyrate in plants is unclear. While mammals only have 2-oxoglutarate-dependent GABA-transaminase (see GABA shunt), both 2-oxoglutarate-dependent and pyruvate-dependent GABA-transaminase activities have been detected in crude plant extracts. The physiological roles and significance of this pathway include: 1) Assimilates carbons from glutamate to succinate which then enters the TCA cycle and thus functions as part of the mechanism plants use to maintain the carbon-nitrogen balance; 2) Protects plants from oxidative stress by providing the mitochondrial respiratory chain with NADH and succinate, generated in the succinic semialdehyde dehydrogenase reaction; 3) Glutamate decarboxylase (GAD) is activated by acidic pH, and that the reaction catalyzed by GAD removes protons suggesting the pathway may also regulate the cytosolic pH balance; 4) The intermediate metabolite γ-aminobutyrate (GABA) is speculated to function as a nitrogen storage form, a deterrent of plant pathogen, an osmo-regulator, and a plant signal molecule involved in pollen tube growth. For a comprehensive review see [PMID 15003233].

Steps:
1. L-glutamate + H+ => 4-aminobutanoate + CO2 (EC 4.1.1.15; GLUTDECARBOX-RXN)
   enzyme: glutamate decarboxylase A, encoded by SMIL_00005836, SMIL_00005837, SMIL_00005838, SMIL_00005839, SMIL_00009310, SMIL_00003138
2. 4-aminobutanoate + 2-oxoglutarate => succinate semialdehyde + L-glutamate (EC 2.6.1.19; GABATRANSAM-RXN)
   enzyme: 4-aminobutyrate aminotransferase, encoded by SMIL_00001537
3. H+ + NADPH + succinate semialdehyde => NADP+ + 4-hydroxybutanoate (EC 1.1.1; RXN-11002)
   enzyme: succinate semialdehyde reductase (NADPH), encoded by SMIL_00023970, SMIL_00011012
4. 4-aminobutanoate + pyruvate => succinate semialdehyde + L-alanine (EC 2.6.1.96; RXN-6902)
   enzyme: gamma aminobutyrate transaminase, encoded by SMIL_00001537
   follows step 1
5. succinate semialdehyde + H2O + NAD+ => succinate + NADH + 2 H+ (EC 1.2.1.24; SUCCINATE-SEMIALDEHYDE-DEHYDROGENASE-RXN)
   enzyme: succinate semialdehyde dehydrogenase (NAD+), encoded by SMIL_00006255, SMIL_00020614
   follows step 2

Genes (11): SMIL_00005836, SMIL_00005837, SMIL_00005838, SMIL_00005839, SMIL_00009310, SMIL_00003138, SMIL_00001537, SMIL_00023970, SMIL_00011012, SMIL_00006255, SMIL_00020614
